Protein modification > lipidation > Cys-linked prenylation > type-I protein prenyltransferase heterodimer > subunit alpha
Erigeron canadensis, MapMan bin assignment (PLAZA 5.0)

Identifier: 18.3.2.1.1
Parent bin: Protein modification > lipidation > Cys-linked prenylation > type-I protein prenyltransferase heterodimer

Genes assigned to this bin (1):
- ECA233G5655
